Organism: Helianthus annuus
Source: MapMan bin assignment (PLAZA 5.0)

Alpha-type carbonic anhydrase (17):
HanXRQChr01g0019191 HanXRQChr06g0176751 HanXRQChr05g0133651 HanXRQChr11g0350541 HanXRQChr11g0350731 HanXRQChr11g0350581 HanXRQChr01g0001011 HanXRQChr11g0350551 HanXRQChr11g0350761 HanXRQChr04g0125031 HanXRQChr04g0125021 HanXRQChr01g0019201 HanXRQChr11g0346231 HanXRQChr11g0350751 HanXRQChr01g0019231 HanXRQChr01g0019211 HanXRQChr04g0125041

Beta-type carbonic anhydrase (9):
HanXRQChr03g0071901, HanXRQChr09g0246271, HanXRQChr09g0266151, HanXRQChr09g0272221, HanXRQChr09g0272241, HanXRQChr12g0383501, HanXRQChr15g0490101, HanXRQChr17g0547901, HanXRQChr17g0569841

MapMan bin: Photosynthesis > carbon dioxide-bicarbonate interconversion
Identifier: 1.5
Parent bin: Photosynthesis
Child terms with annotated genes: Photosynthesis > carbon dioxide-bicarbonate interconversion > alpha-type carbonic anhydrase (17); Photosynthesis > carbon dioxide-bicarbonate interconversion > beta-type carbonic anhydrase (9)
